# Protein biosynthesis > ribosome biogenesis > small ribosomal subunit (SSU) > SSU proteome > component RPS9

Organism: Beta vulgaris
Source: MapMan bin assignment (PLAZA 5.0)

Genes assigned to this bin (2):
- EL10Ac5g10978
- EL10Ac6g13180

Identifier: 17.1.3.1.10
Parent bin: Protein biosynthesis > ribosome biogenesis > small ribosomal subunit (SSU) > SSU proteome
